One subsystem of 2710587.3 (emmamglass/ProbioticsAndWomensHealth), a genome-scale metabolic model of Pseudomonas iridis: 22 reactions and 27 genes.
The model file names no subsystems; reactions are grouped by the subsystem or pathway that their identifiers have in BiGG, VMH, KEGG or MetaCyc, so a group may be only a fragment of its pathway.
The model names genes by KEGG entries, such as mlt:VC82_1162. These are probably homologs, not this organism's own genes.

1. Ethanolamine-Phosphate Phosphate-Lyase (Deaminating; Acetaldehyde-Forming), EC 4.2.3.2
   Phosphoethanolamine + H2O → Phosphate + NH3 + Acetaldehyde  (cytosol)
   Genes: mlt:VC82_1162

2. L-2-Lysophosphatidylethanolamine aldehydohydrolase, EC 3.1.1.5
   L-1-Lysophosphatidylethanolamine + H2O ⇌ Carboxylic acid + H+ + Glycerophosphoethanolamine  (cytosol)
   Genes: rhg:EXZ61_03770 or dal:Dalk_2094 or gai:IMCC3135_25225

3. 1-Acyl-sn-glycero-3-phosphoethanolamine aldehydohydrolase, EC 3.1.1.5
   L-2-Lysophosphatidylethanolamine + H2O ⇌ Carboxylic acid + H+ + Glycerophosphoethanolamine  (cytosol)
   Genes: rhg:EXZ61_03770 or dal:Dalk_2094 or gai:IMCC3135_25225

4. 2-Lysophosphatidylcholine Acylhydrolase, EC 3.1.1.5
   2-Lysolecithin + H2O ⇌ Carboxylic acid + H+ + Glycerophosphocholine  (cytosol)
   Genes: rhg:EXZ61_03770 or dal:Dalk_2094 or gai:IMCC3135_25225

5. Sn-Glycero-3-Phosphocholine Glycerophosphohydrolase, EC 3.1.4.2, 3.1.4.46
   Glycerophosphocholine + H2O → Choline + H+ + Glycerol-3-phosphate  (cytosol)
   Genes: pkr:AYO71_23565 or pkr:AYO71_21165

6. RXN-6841, EC 1.1.5.3, 1.1.99.5
   FAD + Glycerol-3-phosphate ⇌ Glycerone-phosphate + FADH2  (cytosol)
   Genes: pke:DLD99_22900 or hoh:Hoch_5801 or pke:DLD99_04005

7. 1.1.1.8-RXN, EC 1.1.1.94
   NAD + Glycerol-3-phosphate ⇌ NADH + H+ + Glycerone-phosphate  (cytosol)
   Genes: pkr:AYO71_23055

8. Glycerol-3-Phosphate Dehydrogenase (Nad(P)+)-(Nadp), EC 1.1.1.94
   NADP + Glycerol-3-phosphate ⇌ NADPH + H+ + Glycerone-phosphate  (cytosol)
   Genes: pkr:AYO71_23055

9. Geranylgeranyl Diphosphate:Sn-Glyceryl Phosphate Geranylgeranyltransferase, EC 2.5.1.41
   Glycerol-3-phosphate + Geranylgeranyl diphosphate → sn-3-O-(Geranylgeranyl)glycerol 1-phosphate + PPi + H+  (cytosol)
   Genes: rsi:Runsl_2183

10. CDPdiacylglycerol:sn-glycerol-3-phosphate 3-phosphatidyltransferase, EC 2.7.8.5
   Glycerol-3-phosphate + CDP-diacylglycerol ⇌ Phosphatidylglycerophosphate + CMP + H+  (cytosol)
   Genes: ppuu:PputUW4_02388

11. Phosphatidylglycerophosphate phosphohydrolase, EC 3.1.3.27
   H2O + Phosphatidylglycerophosphate ⇌ Phosphate + Phosphatidylglycerol  (cytosol)
   Genes: pfo:Pfl01_5013

12. cardiolipin synthase, EC 2.7.8.-
   2 Phosphatidylglycerol ⇌ Glycerol + Cardiolipin  (cytosol)
   Genes: pfo:Pfl01_1296 or pfo:Pfl01_5665 or lga:LGAS_0829 or pfo:Pfl01_5037 or xph:XppCFBP6546_13635

13. CTP:sn-glycerol-3-phosphate cytidylyltransferase, EC 2.7.7.39
   CTP + Glycerol-3-phosphate ⇌ PPi + CDPglycerol  (cytosol)

14. Phosphatidylcholine phosphatidohydrolase, EC 3.1.4.4
   Lecithin + H2O ⇌ H+ + Choline + 1,2-diacyl-sn-glycerol 3-phosphate  (cytosol)
   Genes: dex:HWD60_04795 or pfg:AB870_00235

15. CDP-diacylglycerol:choline O-phosphatidyltransferase, EC 2.7.8.24
   Choline + CDP-diacylglycerol ⇌ CMP + H+ + Lecithin  (cytosol)
   Genes: pkr:AYO71_18925

16. Phosphatidylethanolamine phosphatidohydrolase, EC 3.1.4.4
   Phosphatidylethanolamine + H2O ⇌ H+ + Aminoethanol + 1,2-diacyl-sn-glycerol 3-phosphate  (cytosol)
   Genes: dex:HWD60_04795 or pfg:AB870_00235

17. Ethanolamine Ammonia-Lyase (Acetaldehyde-Forming), EC 4.3.1.7
   Aminoethanol → NH3 + Acetaldehyde  (cytosol)
   Genes: pke:DLD99_25420 or pke:DLD99_25425

18. CTP:phosphatidate cytidyltransferase, EC 2.7.7.41
   CTP + 1,2-diacyl-sn-glycerol 3-phosphate ⇌ CDP-diacylglycerol + PPi  (cytosol)
   Genes: pkr:AYO71_08270

19. 2-Acyl-sn-glycero-3-phosphocholine acylhydrolase, EC 3.1.1.5
   3-Lysolecithin + H2O ⇌ H+ + Glycerophosphocholine + Fatty acid  (cytosol)
   Genes: rhg:EXZ61_03770 or dal:Dalk_2094 or gai:IMCC3135_25225

20. Glycerophosphodiester phosphodiesterase (Glycerophosphoethanolamine), EC 3.1.4.2, 3.1.4.46
   Glycerophosphoethanolamine + H2O → Glycerol-3-phosphate + Aminoethanol + H+  (cytosol)
   Genes: pkr:AYO71_23565 or pkr:AYO71_21165

21. Phsophatidyl-L-serine carboxy-lyase, EC 4.1.1.65
   ps_BS + H+ ⇌ CO2 + Phosphatidylethanolamine  (cytosol)
   Genes: pbc:CD58_02745 or lwl:FHG68_12300

22. S-adenosyl-L-methionine:1,2-diacyl-sn-glycerol 3-amino-3-carboxypropyltransferase
   S-Adenosyl-L-methionine + 1,2-Diacyl-sn-glycerol ⇌ DGHS + H+ + 5-Methylthioadenosine  (cytosol)
   Genes: pke:DLD99_00115

Subsystem: Glycerophospholipid metabolism